Organism: Secale cereale
Source: MapMan bin assignment (PLAZA 5.0)

Genes assigned to this bin (1):
- GWHGASIY007968

MapMan bin: Cell cycle organisation > mitosis and meiosis > chromatin condensation > condensin II complex > component CAP-H2
Identifier: 13.3.1.3.3
Parent bin: Cell cycle organisation > mitosis and meiosis > chromatin condensation > condensin II complex
